Fluorobenzoate degradation - Kaistella faecalis
KEGG pathway cfae00364
Organism: Kaistella faecalis (Prokaryotes > Bacteria > Bacteroidota > Kaistella)
Genes are placed on KEGG's reference pathway by orthology. The organism may not use every step.
Class: Metabolism > Xenobiotics biodegradation and metabolism

Reactions:
  3-Fluorocatechol => 2-Fluoro-cis,cis-muconate. 3-Fluorocatechol + Oxygen <=> 2-Fluoro-cis,cis-muconate (R08114, EC 1.13.11.1). Catalysed by catechol 1,2-dioxygenase: LL667_02280.
  4-Fluorocatechol => 3-Fluoro-cis,cis-muconate. 4-Fluorocatechol + Oxygen <=> 3-Fluoro-cis,cis-muconate (R08115, EC 1.13.11.1). Catalysed by catechol 1,2-dioxygenase: LL667_02280.
  3-Fluoro-cis,cis-muconate <=> 4-Fluoromuconolactone (R08116, EC 5.5.1.1). Catalysed by muconate cycloisomerase: LL667_02270.
